Amino acid metabolism > biosynthesis > aspartate family > aspartate-derived amino acids > methionine > transsulfuration pathway > cystathionine gamma-synthase
Sorghum bicolor, MapMan bin assignment (PLAZA 5.0)

Identifier: 4.1.2.2.6.1.1
Parent bin: Amino acid metabolism > biosynthesis > aspartate family > aspartate-derived amino acids > methionine > transsulfuration pathway

Genes assigned to this bin (2):
- LOC8059635 (probable cystathionine gamma-synthase 2)
- Sobic.001G357300
